Protein lipoylation via endogenous pathway in Gordonia otitidis NBRC 100426

Class: Protein modification. Proteins placed by automatic annotation (unreviewed entries).

Sub-pathway: protein N(6)-(lipoyl)lysine from octanoyl-[acyl-carrier-protein]
Step 1 of 2: lipoyl(octanoyl) transferase (EC 2.3.1.181). Genes: lipB (GOOTI_065_01000, H5TJ37)
  octanoyl-[ACP] + L-lysyl-[protein] = N(6)-octanoyl-L-lysyl-[protein] + holo-[ACP] + H(+) [RHEA:17665]
Step 2 of 2: lipoyl synthase (EC 2.8.1.8). Genes: lipA (GOOTI_065_00990, H5TJ36)
  [[Fe-S] cluster scaffold protein carrying a second [4Fe-4S](2+) cluster] + N(6)-octanoyl-L-lysyl-[protein] + 2 oxidized [2Fe-2S]-[ferredoxin] + 2 S-adenosyl-L-methionine + 4 H(+) = [[Fe-S] cluster scaffold protein] + N(6)-[(R)-dihydrolipoyl]-L-lysyl-[protein] + 4 Fe(3+) + 2 hydrogen sulfide + 2 5'-deoxyadenosine + 2 L-methionine + 2 reduced [2Fe-2S]-[ferredoxin] [RHEA:16585]
